One subsystem of 699041.3 (emmamglass/ProbioticsAndWomensHealth), a genome-scale metabolic model of Corynebacterium hindlerae: 15 reactions and 15 genes.
The model file names no subsystems; reactions are grouped by the subsystem or pathway that their identifiers have in BiGG, VMH, KEGG or MetaCyc, so a group may be only a fragment of its pathway.
Identifiers like halq:Hrr1229_004605 are KEGG genes, often of other species, which seem to stand in for this genome's matching genes.

1. RXN-6321, EC 2.1.2.10
   5-Formyltetrahydrofolate + H+ => H2O + 5-10-Methenyltetrahydrofolate  (cytosol)
   Genes: halq:Hrr1229_004605 or cei:CEPID_08570

2. N2-Formyl-N1-(5-phospho-D-ribosyl)glycinamide formyltransferase, EC 2.1.2.2
   N-Formyl-GAR + 2 H+ + Tetrahydrofolate <=> 5-10-Methenyltetrahydrofolate + GAR + H2O  (cytosol)
   Genes: cei:CEPID_03880 or cei:CEPID_01660

3. Methenyltetrahydrofolate Cyclohydrolase, EC 3.5.4.9
   H+ + 10-Formyltetrahydrofolate <=> H2O + 5-10-Methenyltetrahydrofolate  (cytosol)
   Genes: cei:CEPID_02675

4. Methylenetetrahydrofolate Dehydrogenase (Nadp+), EC 1.5.1.5
   NADPH + 5-10-Methenyltetrahydrofolate <=> NADP + 5-10-Methylenetetrahydrofolate  (cytosol)
   Genes: cei:CEPID_02675

5. 5-Methyltetrahydrofolate:Nad+ Oxidoreductase, EC 1.5.1.20
   NADH + H+ + 5-10-Methylenetetrahydrofolate <=> NAD + 5-Methyltetrahydrofolate  (cytosol)
   Genes: cei:CEPID_08420 or bbar:RHAL1_02630

6. 5,10-methylenetetrahydrofolate reductase (FADH)-(NADP), EC 1.5.1.20
   NADPH + H+ + 5-10-Methylenetetrahydrofolate <=> NADP + 5-Methyltetrahydrofolate  (cytosol)
   Genes: cei:CEPID_08420 or bbar:RHAL1_02630

7. 5-Formyltetrahydrofolate Cyclo-Ligase, EC 6.3.3.2
   ATP + 5-Formyltetrahydrofolate => ADP + Phosphate + 5-10-Methenyltetrahydrofolate  (cytosol)
   Genes: cei:CEPID_04040

8. 10-Formyltetrahydrofolate:L-methionyl-tRNA N-formyltransferase, EC 2.1.2.9
   L-Methionyl-tRNA + 10-Formyltetrahydrofolate <=> N-Formylmethionyl-tRNA + H+ + Tetrahydrofolate  (cytosol)
   Genes: thef:E1B22_08265 or tmr:Tmar_0918 or cmq:B840_06680

9. Formate--Tetrahydrofolate Ligase, EC 6.3.4.3
   ATP + Formate + Tetrahydrofolate <=> ADP + Phosphate + 10-Formyltetrahydrofolate  (cytosol)
   Genes: asac:ATHSA_0965 or crd:CRES_0979 or cei:CEPID_06450

10. 5,6,7,8-Tetrahydrofolate:Nadp+ Oxidoreductase, EC 1.5.1.3
   Folate + 2 NADPH + 2 H+ <=> 2 NADP + Tetrahydrofolate  (cytosol)
   Genes: cei:CEPID_03785

11. 5,6,7,8-tetrahydrofolate:NADP+ oxidoreductase, EC 1.5.1.3
   NADP + Tetrahydrofolate <=> NADPH + H+ + Dihydrofolate  (cytosol)
   Genes: cei:CEPID_03785

12. Dihydrofolate:NAD+ oxidoreductase, EC 1.5.1.3
   NAD + Dihydrofolate <=> NADH + H+ + Folate  (cytosol)
   Genes: cei:CEPID_03785

13. 5,6,7,8-Tetrahydrofolate:NAD+ oxidoreductase, EC 1.5.1.3
   2 NAD + Tetrahydrofolate <=> 2 NADH + 2 H+ + Folate  (cytosol)
   Genes: cei:CEPID_03785

14. Dihydrofolate:NADP+ oxidoreductase, EC 1.5.1.3
   NADP + Dihydrofolate <=> NADPH + H+ + Folate  (cytosol)
   Genes: cei:CEPID_03785

15. 5,6,7,8-Tetrahydrofolate:NAD+ oxidoreductase, EC 1.5.1.3
   NADH + H+ + Dihydrofolate <=> NAD + Tetrahydrofolate  (cytosol)
   Genes: cei:CEPID_03785

Genes: cei:CEPID_03880, cei:CEPID_01660, halq:Hrr1229_004605, cei:CEPID_08570, thef:E1B22_08265, tmr:Tmar_0918, cmq:B840_06680, asac:ATHSA_0965, crd:CRES_0979, cei:CEPID_06450, cei:CEPID_02675, cei:CEPID_08420, bbar:RHAL1_02630, cei:CEPID_03785, cei:CEPID_04040

Subsystem: One carbon pool by folate